Pathway: Base excision repair - Frateuria edaphi
KEGG pathway fed03410
Organism: Frateuria edaphi (Prokaryotes > Bacteria > other Gammaproteobacteria > Frateuria)
The steps and any description are KEGG's general ones. This genome's genes are matched to them by orthology.
Class: Genetic Information Processing > Replication and repair

## Genes
  nth (LQ772_10495): endonuclease III [K10773; EC 3.2.2.-, 4.2.99.18]
  ung (LQ772_00740): uracil-DNA glycosylase [K03648; EC 3.2.2.27]
  mutY (LQ772_03210): A/G-specific adenine glycosylase [K03575; EC 3.2.2.31]
  LQ772_12530: DNA-3-methyladenine glycosylase [K03652; EC 3.2.2.21]
  mutM (LQ772_15410): bifunctional DNA-formamidopyrimidine glycosylase/DNA-(apurinic or apyrimidinic site) lyase [K10563; EC 3.2.2.23, 4.2.99.18]
  LQ772_05815: endonuclease [K05522; EC 3.2.2.-, 4.2.99.18]
  LQ772_06260: helix-turn-helix domain-containing protein [K13529; EC 3.2.2.21]
  LQ772_16260: DNA-3-methyladenine glycosylase I [K01246; EC 3.2.2.20]
  LQ772_04080: mismatch-specific DNA-glycosylase [K03649; EC 3.2.2.28]
  LQ772_03170: UdgX family uracil-DNA binding protein [K21929; EC 3.2.2.27]
  LQ772_09275: endonuclease/exonuclease/phosphatase family protein [K01142; EC 3.1.11.2]
  xth (LQ772_10850): exodeoxyribonuclease III [K01142; EC 3.1.11.2]
  xth (LQ772_16405): exodeoxyribonuclease III [K01142; EC 3.1.11.2]
  xth (LQ772_16960): exodeoxyribonuclease III [K01142; EC 3.1.11.2]
  polA (LQ772_14720): DNA polymerase I [K02335; EC 2.7.7.7]
  LQ772_08795: DHHA1 domain-containing protein [K07462; EC 3.1.-.-]
  ligA (LQ772_08940): NAD-dependent DNA ligase LigA [K01972; EC 6.5.1.2]
  ligB (LQ772_15080): NAD-dependent DNA ligase LigB [K01972; EC 6.5.1.2]
